Pathway: Taurine and hypotaurine metabolism - Flavobacterium okayamense
KEGG pathway fok00430
Organism: Flavobacterium okayamense (Prokaryotes > Bacteria > Bacteroidota > Flavobacterium)
Projected from a reference pathway through KEGG orthologs, so not all of it need apply to this organism.
Only part of this genome's gene assignments is listed here.
Class: Metabolism > Metabolism of other amino acids

[Reactions]
  L-Alanine <=> Pyruvate. L-Alanine + NAD+ + H2O <=> Pyruvate + Ammonia + NADH + H+ (R00396, EC 1.4.1.1). Catalysed by alanine dehydrogenase: ald (KK2020170_16610).
